Organism: Salmonella enterica sub enterica serovar Typhimurium LT2, genome GCF_000006945.2 (Gammaproteobacteria); 21 of 21 orthologous groups of one pathway present.

- RpsA, Ribosomal protein S1 (COG0539): STM0981 (NP_459956.1, 557 aa)
- RpsB, Ribosomal protein S2 (COG0052): STM0216 (NP_459221.1, 241 aa)
- RpsC, Ribosomal protein S3 (COG0092): STM3434 (NP_462338.1, 233 aa)
- RpsD, Ribosomal protein S4 or related protein (COG0522): STM3416 (NP_462320.1, 206 aa)
- RpsE, Ribosomal protein S5 (COG0098): STM3423 (NP_462327.1, 167 aa)
- RpsF, Ribosomal protein S6 (COG0360): STM4391 (NP_463252.1, 131 aa)
- RpsG, Ribosomal protein S7 (COG0049): STM3447 (NP_462351.1, 156 aa)
- RpsH, Ribosomal protein S8 (COG0096): STM3426 (NP_462330.1, 130 aa)
- RpsI, Ribosomal protein S9 (COG0103): STM3344 (NP_462254.1, 130 aa)
- RpsJ, Ribosomal protein S10 (COG0051): STM3441 (NP_462345.1, 103 aa)
- RpsK, Ribosomal protein S11 (COG0100): STM3417 (NP_462321.1, 129 aa)
- RpsL, Ribosomal protein S12 (COG0048): STM3448 (NP_462352.1, 124 aa)
- RpsM, Ribosomal protein S13 (COG0099): STM3418 (NP_462322.1, 118 aa)
- RpsN, Ribosomal protein S14 (COG0199): STM3427 (NP_462331.3, 101 aa)
- RpsO, Ribosomal protein S15P/S13E (COG0184): STM3283 (NP_462196.1, 89 aa)
- RpsP, Ribosomal protein S16 (COG0228): STM2676 (NP_461606.1, 82 aa)
- RpsQ, Ribosomal protein S17 (COG0186): STM3431 (NP_462335.1, 84 aa)
- RpsR, Ribosomal protein S18 (COG0238): STM4393 (NP_463254.2, 75 aa)
- RpsS, Ribosomal protein S19 (COG0185): STM3436 (NP_462340.1, 92 aa)
- RpsT, Ribosomal protein S20 (COG0268): STM0043 (NP_459048.1, 87 aa)
- RpsU, Ribosomal protein S21 (COG0828): STM3209 (NP_462124.1, 71 aa)

Pathway or system: Ribosome 30S subunit.
